One subsystem of AGORA2 Bacillus megaterium WSH 002, a genome-scale metabolic model of Bacillus megaterium WSH 002, version 2.01: 4 reactions and 7 genes.

1. Aminobutyraldehyde Dehydrogenase, EC 1.2.1.-, 1.2.1.19, 1.2.1.3
   4-Aminobutanal + H2O + NAD+ → 4-Aminobutanoate + 2 H+ + NADH  (cytosol)
   Genes: BMWSH_RS14385 or BMWSH_RS14970 or BMWSH_RS15550 or BMWSH_RS07840 or BMWSH_RS08990 or BMWSH_RS17460

2. 4-Aminobutyraldehyde:nad[c]+ oxidoreductase, EC 1.2.1.3
   4-Aminobutanal + H2O + NADP+ ⇌ 4-Aminobutanoate + 2 H+ + NADPH  (cytosol)
   Genes: BMWSH_RS08990 or BMWSH_RS17460 or BMWSH_RS14385 or BMWSH_RS14970 or BMWSH_RS15550 or BMWSH_RS07840

3. Aspartate 1-Decarboxylase, EC 4.1.1.11, 4.1.1.15
   L-aspartate + H+ → beta-alanine + CO2  (cytosol)
   Genes: 1006007.3.3914.peg

4. Beta-Aminopropion Aldehyde:NAD+ Oxidoreductase
   beta-Aminopropion aldehyde + H2O + NAD+ → beta-alanine + 2 H+ + NADH  (cytosol)
   Genes: BMWSH_RS08990 or BMWSH_RS17460 or BMWSH_RS14385 or BMWSH_RS15550 or BMWSH_RS14970 or BMWSH_RS07840

Subsystem: Beta-alanine metabolism